# Flagellar assembly - Providencia rustigianii
KEGG pathway prj02040
Organism: Providencia rustigianii (Prokaryotes > Bacteria > Enterobacteria > Providencia)
The steps and any description are KEGG's general ones. This genome's genes are matched to them by orthology.
Class: Cellular Processes > Cell motility

Genes:
* fliE (NCTC6933_01515): Flagellar hook-basal body complex protein FliE [K02408]
* fliF (NCTC6933_01514): Flagellar M-ring protein [K02409]
* fliG (NCTC6933_01513): Flagellar motor switch protein FliG [K02410]
* NCTC6933_01512: flagellar assembly protein H [K02411]
* fliI (NCTC6933_01511): Flagellum-specific ATP synthase [K02412; EC 7.4.2.8]
* fliJ (NCTC6933_01510): Flagellar fliJ protein [K02413]
* fliK (NCTC6933_01509): Flagellar hook-length control protein [K02414]
* NCTC6933_01508: flagellar basal body-associated protein FliL [K02415]
* fliM (NCTC6933_01507): Flagellar motor switch protein FliM [K02416]
* fliN (NCTC6933_01506): Flagellar motor switch protein FliN [K02417]
* fliO (NCTC6933_01505): Flagellar protein fliO [K02418]
* fliP_2 (NCTC6933_01504): Flagellar biosynthetic protein fliP precursor [K02419]
* fliQ_2 (NCTC6933_01503): Flagellar biosynthetic protein FliQ [K02420]
* NCTC6933_01502: flagellar biosynthesis protein FliR [K02421]
* flhA (NCTC6933_01480): Flagellar biosynthesis protein flhA [K02400]
* NCTC6933_01486: flagellar basal body P-ring biosynthesis protein FlgA [K02386]
* flgB (NCTC6933_01488): Putative proximal rod protein [K02387]
* flgC (NCTC6933_01489): Putative proximal rod protein [K02388]
* flgD (NCTC6933_01490): Basal-body rod modification protein flgD [K02389]
* flgE (NCTC6933_01491): Flagellar hook protein flgE [K02390]
* flgF (NCTC6933_01492): Putative proximal rod protein [K02391]
* flgG (NCTC6933_01493): Distal rod protein [K02392]
* flgH (NCTC6933_01494): Basal body L-ring protein [K02393]
* flgI (NCTC6933_01495): Basal body P-ring protein [K02394]
* flgJ (NCTC6933_01496): Peptidoglycan hydrolase flgJ [K02395]
* flgK_1 (NCTC6933_01497): Flagellar hook-associated protein 1 [K02396]
* flgL (NCTC6933_01499): Hook-filament junction protein [K02397]
* fliC1 (NCTC6933_01527): Flagellin 1 [K02406]
* fliD (NCTC6933_01526): Flagellar cap protein [K02407]
* fliS (NCTC6933_01525): Flagellar protein fliS [K02422]
* fliT (NCTC6933_01524): Flagellar protein FliT [K02423]
* motA (NCTC6933_01463): Chemotaxis protein MotA [K02556]
* motB (NCTC6933_01464): Chemotaxis protein MotB [K02557]
* flgM (NCTC6933_01484): Anti-sigma-28 factor [K02398]
* NCTC6933_01483: flagella synthesis chaperone protein FlgN [K02399]
* NCTC6933_01452: flagella biosynthesis protein FliZ [K02425]
* rpoD (NCTC6933_03241): Sigma-70 [K03086]
* flhD (NCTC6933_01461): Flagellar transcriptional regulator FlhD [K02403]
* flhC (NCTC6933_01462): Flagellar transcriptional regulator FlhC [K02402]
* NCTC6933_03332: RNA polymerase factor sigma-54 [K03092]
* fliA (NCTC6933_01528): Sigma-F factor [K02405]
